Organism: Danio rerio
Source: CellChatDB

Ligand -> receptor pairs (+ joins subunits):
wnt5a -> fzd1 (secreted signaling; KEGG: mmu04310)
wnt5a -> fzd10 (secreted signaling; KEGG: mmu04310)
wnt5a -> fzd2 (secreted signaling; KEGG: mmu04310)
wnt5a -> fzd3b (secreted signaling; KEGG: mmu04310)
wnt5a -> fzd3a (secreted signaling; KEGG: mmu04310)
wnt5a -> fzd4 (secreted signaling; KEGG: mmu04310)
wnt5a -> fzd5 (secreted signaling; KEGG: mmu04310)
wnt5a -> fzd6 (secreted signaling; KEGG: mmu04310)
wnt5a -> fzd7b (secreted signaling; KEGG: mmu04310)
wnt5a -> fzd7a (secreted signaling; KEGG: mmu04310)
wnt5a -> fzd8a (secreted signaling; KEGG: mmu04310)
wnt5a -> fzd8b (secreted signaling; KEGG: mmu04310)
wnt5a -> fzd9b (secreted signaling; KEGG: mmu04310)
wnt5a -> fzd9a (secreted signaling; KEGG: mmu04310)
wnt5a -> mcamb (secreted signaling; PMID 24335906)
wnt5a -> mcama (secreted signaling; PMID 24335906)
wnt5b -> fzd1 (secreted signaling; KEGG: mmu04310)
wnt5b -> fzd10 (secreted signaling; KEGG: mmu04310)
wnt5b -> fzd2 (secreted signaling; KEGG: mmu04310)
wnt5b -> fzd3b (secreted signaling; KEGG: mmu04310)
wnt5b -> fzd3a (secreted signaling; KEGG: mmu04310)
wnt5b -> fzd4 (secreted signaling; KEGG: mmu04310)
wnt5b -> fzd5 (secreted signaling; KEGG: mmu04310)
wnt5b -> fzd6 (secreted signaling; KEGG: mmu04310)
wnt5b -> fzd7b (secreted signaling; KEGG: mmu04310)
wnt5b -> fzd7a (secreted signaling; KEGG: mmu04310)
wnt5b -> fzd8a (secreted signaling; KEGG: mmu04310)
wnt5b -> fzd8b (secreted signaling; KEGG: mmu04310)
wnt5b -> fzd9b (secreted signaling; KEGG: mmu04310)
wnt5b -> fzd9a (secreted signaling; KEGG: mmu04310)
wnt11 -> fzd1 (secreted signaling; KEGG: mmu04310)
wnt11 -> fzd10 (secreted signaling; KEGG: mmu04310)
wnt11 -> fzd2 (secreted signaling; KEGG: mmu04310)
wnt11 -> fzd3b (secreted signaling; KEGG: mmu04310)
wnt11 -> fzd3a (secreted signaling; KEGG: mmu04310)
wnt11 -> fzd4 (secreted signaling; KEGG: mmu04310)
wnt11 -> fzd5 (secreted signaling; KEGG: mmu04310)
wnt11 -> fzd6 (secreted signaling; KEGG: mmu04310)
wnt11 -> fzd7b (secreted signaling; KEGG: mmu04310)
wnt11 -> fzd7a (secreted signaling; KEGG: mmu04310)
wnt11 -> fzd8a (secreted signaling; KEGG: mmu04310)
wnt11 -> fzd8b (secreted signaling; KEGG: mmu04310)
wnt11 -> fzd9b (secreted signaling; KEGG: mmu04310)
wnt11 -> fzd9a (secreted signaling; KEGG: mmu04310)

Co-stimulatory receptors: ror1, ror2, ryk
Ligand-side genes: wnt11 (Protein Wnt-11); wnt5a; wnt5b (Protein Wnt-5b)
Receptor genes: fzd1; fzd10; fzd2; fzd3a; fzd3b; fzd4; fzd5 (Frizzled-5); fzd6; fzd7a; fzd7b; fzd8a; fzd8b; fzd9a; fzd9b; mcama; mcamb

Signalling family: ncWNT signalling